Nitrate reduction (assimilation) in Acaryochloris marina MBIC11017

Class: Nitrogen metabolism. Proteins placed by automatic annotation (unreviewed entries).

Other members. Genes: nirB (AM1_3209, B0CFQ1)
